One subsystem of ecModel_batch_improved (Yeast-Species-GEMs, ec_Lachancea_fermentati_GEM), a genome-scale metabolic model of Lachancea fermentati: 59 reactions and 8 genes.

1. acetyl-Coa carboxylase, EC 6.3.4.14, 6.4.1.2
   acetyl-CoA + ATP + bicarbonate → ADP + H+ + malonyl-CoA + phosphate  (mitochondrion)
   Genes: A0A1G4M8Z8_LACFM

2. acetyl-CoA carboxylase, reaction, EC 6.3.4.14
   acetyl-CoA + ATP + bicarbonate → ADP + H+ + malonyl-CoA + phosphate  (cytoplasm)
   Genes: A0A1G4M7N9_LACFM and A0A1G4M8Z8_LACFM

3. fatty-acyl-CoA synthase (n-C16:0CoA) (arm)
   acetyl-CoA + 21 H+ + 7 malonyl-CoA + 14 NADPH → pmet_r_2140  (cytoplasm)
   Genes: (A0A1G4MD45_LACFM and A0A1G4MDX6_LACFM) or (A0A1G4MD45_LACFM and A0A1G4M967_LACFM)

4. fatty-acyl-CoA synthase (n-C16:0CoA) (No1)
   pmet_r_2140 + 2.3148e-06 prot_A0A1G4MD45 + 2.3148e-06 prot_A0A1G4MDX6 → 7 CO2 + 7 CoA + 7 H2O + 14 NADP(+) + palmitoyl-CoA  (cytoplasm)
   Genes: A0A1G4MD45_LACFM and A0A1G4MDX6_LACFM

5. fatty-acyl-CoA synthase (n-C16:0CoA) (No2)
   pmet_r_2140 + 2.3148e-06 prot_A0A1G4MD45 + 2.3148e-06 prot_A0A1G4M967 → 7 CO2 + 7 CoA + 7 H2O + 14 NADP(+) + palmitoyl-CoA  (cytoplasm)
   Genes: A0A1G4MD45_LACFM and A0A1G4M967_LACFM

6. fatty-acyl-CoA synthase (n-C18:0CoA) (arm)
   acetyl-CoA + 24 H+ + 8 malonyl-CoA + 16 NADPH → pmet_r_2141  (cytoplasm)
   Genes: (A0A1G4MD45_LACFM and A0A1G4MDX6_LACFM) or (A0A1G4MD45_LACFM and A0A1G4M967_LACFM)

7. fatty-acyl-CoA synthase (n-C18:0CoA) (No1)
   2.3148e-06 prot_A0A1G4MD45 + 2.3148e-06 prot_A0A1G4MDX6 + pmet_r_2141 → 8 CO2 + 8 CoA + 8 H2O + 16 NADP(+) + stearoyl-CoA  (cytoplasm)
   Genes: A0A1G4MD45_LACFM and A0A1G4MDX6_LACFM

8. fatty-acyl-CoA synthase (n-C18:0CoA) (No2)
   2.3148e-06 prot_A0A1G4MD45 + 2.3148e-06 prot_A0A1G4M967 + pmet_r_2141 → 8 CO2 + 8 CoA + 8 H2O + 16 NADP(+) + stearoyl-CoA  (cytoplasm)
   Genes: A0A1G4MD45_LACFM and A0A1G4M967_LACFM

9. 3-oxoacyl-ACP reductase (3-hydroxybutanoyl-ACP), EC 1.1.1.100
   H+ + NADPH + acetoacetyl-ACP → NADP(+) + 3-hydroxybutanoyl-ACP  (mitochondrion)
   Genes: A0A1G4MFA5_LACFM

10. 3-oxoacyl-ACP reductase (3-hydroxyhexanoyl-ACP), EC 1.1.1.100
   H+ + NADPH + 3-oxo-hexanoyl-ACP → NADP(+) + 3-hydroxyhexanoyl-ACP  (mitochondrion)
   Genes: A0A1G4MFA5_LACFM

11. 3-oxoacyl-ACP reductase (3-hydroxyoctanoyl-ACP), EC 1.1.1.100
   H+ + NADPH + 3-oxo-octanoyl-ACP → NADP(+) + 3-hydroxyoctanoyl-ACP  (mitochondrion)
   Genes: A0A1G4MFA5_LACFM

12. fatty-acid--CoA ligase (decanoate), EC 6.2.1.3
   ATP + CoA + decanoate → AMP + decanoyl-CoA + diphosphate  (peroxisome)
   Genes: A0A1G4MEW0_LACFM

13. fatty-acid--CoA ligase (decanoate) (reversible), EC 6.2.1.3
   AMP + decanoyl-CoA + diphosphate → ATP + CoA + decanoate  (peroxisome)
   Genes: A0A1G4MEW0_LACFM

14. fatty-acid--CoA ligase (dodecanoate), EC 6.2.1.3
   ATP + CoA + laurate → AMP + diphosphate + lauroyl-CoA  (peroxisome)
   Genes: A0A1G4MEW0_LACFM

15. fatty-acid--CoA ligase (dodecanoate) (reversible), EC 6.2.1.3
   AMP + diphosphate + lauroyl-CoA → ATP + CoA + laurate  (peroxisome)
   Genes: A0A1G4MEW0_LACFM

16. fatty-acid--CoA ligase (hexadecanoate), EC 6.2.1.3
   ATP + CoA + palmitate → AMP + diphosphate + palmitoyl-CoA  (peroxisome)
   Genes: A0A1G4MEW0_LACFM

17. fatty-acid--CoA ligase (hexadecanoate) (reversible), EC 6.2.1.3
   AMP + diphosphate + palmitoyl-CoA → ATP + CoA + palmitate  (peroxisome)
   Genes: A0A1G4MEW0_LACFM

18. fatty-acid--CoA ligase (octanoate), EC 6.2.1.3
   ATP + CoA + octanoate → AMP + diphosphate + octanoyl-CoA  (peroxisome)
   Genes: A0A1G4MEW0_LACFM

19. fatty-acid--CoA ligase (octanoate) (reversible), EC 6.2.1.3
   AMP + diphosphate + octanoyl-CoA → ATP + CoA + octanoate  (peroxisome)
   Genes: A0A1G4MEW0_LACFM

20. fatty-acid--CoA ligase (tetradecanoate), EC 6.2.1.3
   ATP + CoA + myristate → AMP + diphosphate + myristoyl-CoA  (peroxisome)
   Genes: A0A1G4MEW0_LACFM

21. fatty-acid--CoA ligase (tetradecanoate) (reversible), EC 6.2.1.3
   AMP + diphosphate + myristoyl-CoA → ATP + CoA + myristate  (peroxisome)
   Genes: A0A1G4MEW0_LACFM

22. fatty-acid--CoA ligase (dodecanoate), ER membrane, EC 6.2.1.3
   CoA + ATP + laurate → lauroyl-CoA + AMP + diphosphate  (endoplasmic reticulum membrane)
   Genes: A0A1G4MIH6_LACFM

23. fatty-acid--CoA ligase (dodecanoate), ER membrane (reversible), EC 6.2.1.3
   lauroyl-CoA + AMP + diphosphate → CoA + ATP + laurate  (endoplasmic reticulum membrane)
   Genes: A0A1G4MIH6_LACFM

24. fatty-acid--CoA ligase (tetradecanoate), ER membrane, EC 6.2.1.3
   CoA + ATP + myristate → myristoyl-CoA + AMP + diphosphate  (endoplasmic reticulum membrane)
   Genes: A0A1G4MIH6_LACFM

25. fatty-acid--CoA ligase (tetradecanoate), ER membrane (reversible), EC 6.2.1.3
   myristoyl-CoA + AMP + diphosphate → CoA + ATP + myristate  (endoplasmic reticulum membrane)
   Genes: A0A1G4MIH6_LACFM

26. fatty-acid--CoA ligase (hexadecanoate), ER membrane, EC 6.2.1.3
   CoA + ATP + palmitate → palmitoyl-CoA + AMP + diphosphate  (endoplasmic reticulum membrane)
   Genes: A0A1G4MIH6_LACFM

27. fatty-acid--CoA ligase (hexadecanoate), ER membrane (reversible), EC 6.2.1.3
   palmitoyl-CoA + AMP + diphosphate → CoA + ATP + palmitate  (endoplasmic reticulum membrane)
   Genes: A0A1G4MIH6_LACFM

28. fatty-acid--CoA ligase (hexadecenoate), ER membrane, EC 6.2.1.3
   CoA + ATP + palmitoleate → palmitoleoyl-CoA(4-) + AMP + diphosphate  (endoplasmic reticulum membrane)
   Genes: A0A1G4MIH6_LACFM

29. fatty-acid--CoA ligase (hexadecenoate), ER membrane (reversible), EC 6.2.1.3
   palmitoleoyl-CoA(4-) + AMP + diphosphate → CoA + ATP + palmitoleate  (endoplasmic reticulum membrane)
   Genes: A0A1G4MIH6_LACFM

30. fatty-acid--CoA ligase (octadecanoate), ER membrane, EC 6.2.1.3
   CoA + ATP + stearate → stearoyl-CoA + AMP + diphosphate  (endoplasmic reticulum membrane)
   Genes: A0A1G4MIH6_LACFM

31. fatty-acid--CoA ligase (octadecanoate), ER membrane (reversible), EC 6.2.1.3
   stearoyl-CoA + AMP + diphosphate → CoA + ATP + stearate  (endoplasmic reticulum membrane)
   Genes: A0A1G4MIH6_LACFM

32. fatty-acid--CoA ligase (octadecenoate), ER membrane, EC 6.2.1.3
   CoA + ATP + oleate → oleoyl-CoA + AMP + diphosphate  (endoplasmic reticulum membrane)
   Genes: A0A1G4MIH6_LACFM

33. fatty-acid--CoA ligase (octadecenoate), ER membrane (reversible), EC 6.2.1.3
   oleoyl-CoA + AMP + diphosphate → CoA + ATP + oleate  (endoplasmic reticulum membrane)
   Genes: A0A1G4MIH6_LACFM

34. fatty-acid--CoA ligase (dodecanoate), lipid particle, EC 6.2.1.3
   CoA + ATP + laurate → diphosphate + AMP + lauroyl-CoA  (lipid particle)
   Genes: A0A1G4MIH6_LACFM

35. fatty-acid--CoA ligase (dodecanoate), lipid particle (reversible), EC 6.2.1.3
   diphosphate + AMP + lauroyl-CoA → CoA + ATP + laurate  (lipid particle)
   Genes: A0A1G4MIH6_LACFM

36. fatty-acid--CoA ligase (tetradecanoate), lipid particle, EC 6.2.1.3
   CoA + ATP + myristate → diphosphate + AMP + myristoyl-CoA  (lipid particle)
   Genes: A0A1G4MIH6_LACFM

37. fatty-acid--CoA ligase (tetradecanoate), lipid particle (reversible), EC 6.2.1.3
   diphosphate + AMP + myristoyl-CoA → CoA + ATP + myristate  (lipid particle)
   Genes: A0A1G4MIH6_LACFM

38. fatty-acid--CoA ligase (hexadecanoate), lipid particle, EC 6.2.1.3
   CoA + ATP + palmitate → diphosphate + AMP + palmitoyl-CoA  (lipid particle)
   Genes: A0A1G4MIH6_LACFM

39. fatty-acid--CoA ligase (hexadecanoate), lipid particle (reversible), EC 6.2.1.3
   diphosphate + AMP + palmitoyl-CoA → CoA + ATP + palmitate  (lipid particle)
   Genes: A0A1G4MIH6_LACFM

40. fatty-acid--CoA ligase (hexadecenoate), lipid particle, EC 6.2.1.3
   CoA + ATP + palmitoleate → diphosphate + AMP + palmitoleoyl-CoA(4-)  (lipid particle)
   Genes: A0A1G4MIH6_LACFM

41. fatty-acid--CoA ligase (hexadecenoate), lipid particle (reversible), EC 6.2.1.3
   diphosphate + AMP + palmitoleoyl-CoA(4-) → CoA + ATP + palmitoleate  (lipid particle)
   Genes: A0A1G4MIH6_LACFM

42. fatty-acid--CoA ligase (octadecanoate), lipid particle, EC 6.2.1.3
   CoA + ATP + stearate → diphosphate + AMP + stearoyl-CoA  (lipid particle)
   Genes: A0A1G4MIH6_LACFM

43. fatty-acid--CoA ligase (octadecanoate), lipid particle (reversible), EC 6.2.1.3
   diphosphate + AMP + stearoyl-CoA → CoA + ATP + stearate  (lipid particle)
   Genes: A0A1G4MIH6_LACFM

44. fatty-acid--CoA ligase (octadecenoate), lipid particle, EC 6.2.1.3
   CoA + ATP + oleate → diphosphate + AMP + oleoyl-CoA  (lipid particle)
   Genes: A0A1G4MIH6_LACFM

45. fatty-acid--CoA ligase (octadecenoate), lipid particle (reversible), EC 6.2.1.3
   diphosphate + AMP + oleoyl-CoA → CoA + ATP + oleate  (lipid particle)
   Genes: A0A1G4MIH6_LACFM

46. fatty-acid--CoA ligase (hexadecenoate), peroxisome, EC 6.2.1.3
   ATP + CoA + palmitoleate → AMP + diphosphate + palmitoleoyl-CoA(4-)  (peroxisome)
   Genes: A0A1G4MEW0_LACFM

47. fatty-acid--CoA ligase (hexadecenoate), peroxisome (reversible), EC 6.2.1.3
   AMP + diphosphate + palmitoleoyl-CoA(4-) → ATP + CoA + palmitoleate  (peroxisome)
   Genes: A0A1G4MEW0_LACFM

48. fatty-acid--CoA ligase (octadecanoate), peroxisome, EC 6.2.1.3
   ATP + CoA + stearate → AMP + diphosphate + stearoyl-CoA  (peroxisome)
   Genes: A0A1G4MEW0_LACFM

49. fatty-acid--CoA ligase (octadecanoate), peroxisome (reversible), EC 6.2.1.3
   AMP + diphosphate + stearoyl-CoA → ATP + CoA + stearate  (peroxisome)
   Genes: A0A1G4MEW0_LACFM

50. fatty-acid--CoA ligase (octadecenoate), peroxisome, EC 6.2.1.3
   ATP + CoA + oleate → AMP + diphosphate + oleoyl-CoA  (peroxisome)
   Genes: A0A1G4MEW0_LACFM

51. fatty-acid--CoA ligase (octadecenoate), peroxisome (reversible), EC 6.2.1.3
   AMP + diphosphate + oleoyl-CoA → ATP + CoA + oleate  (peroxisome)
   Genes: A0A1G4MEW0_LACFM

52. fatty-acid--CoA ligase (arachidate), cell envelope, EC 6.2.1.3
   ATP + CoA + arachidate → AMP + diphosphate + icosanoyl-CoA  (cell envelope)
   Genes: A0A1G4MIH6_LACFM

53. fatty-acid--CoA ligase (arachidate), cell envelope (reversible), EC 6.2.1.3
   AMP + diphosphate + icosanoyl-CoA → ATP + CoA + arachidate  (cell envelope)
   Genes: A0A1G4MIH6_LACFM

54. fatty-acid--CoA ligase (behenate), cell envelope, EC 6.2.1.3
   ATP + CoA + behenate → AMP + diphosphate + docosanoyl-CoA  (cell envelope)
   Genes: A0A1G4MIH6_LACFM

55. fatty-acid--CoA ligase (behenate), cell envelope (reversible), EC 6.2.1.3
   AMP + diphosphate + docosanoyl-CoA → ATP + CoA + behenate  (cell envelope)
   Genes: A0A1G4MIH6_LACFM

56. fatty-acid--CoA ligase (lignoceric acid), cell envelope, EC 6.2.1.3
   ATP + CoA + lignoceric acid → AMP + diphosphate + tetracosanoyl-CoA  (cell envelope)
   Genes: A0A1G4MIH6_LACFM

57. fatty-acid--CoA ligase (lignoceric acid), cell envelope (reversible), EC 6.2.1.3
   AMP + diphosphate + tetracosanoyl-CoA → ATP + CoA + lignoceric acid  (cell envelope)
   Genes: A0A1G4MIH6_LACFM

58. fatty-acid--CoA ligase (cerotic acid), cell envelope, EC 6.2.1.3
   ATP + CoA + cerotic acid → AMP + diphosphate + hexacosanoyl-CoA  (cell envelope)
   Genes: A0A1G4MIH6_LACFM

59. fatty-acid--CoA ligase (cerotic acid), cell envelope (reversible), EC 6.2.1.3
   AMP + diphosphate + hexacosanoyl-CoA → ATP + CoA + cerotic acid  (cell envelope)
   Genes: A0A1G4MIH6_LACFM

Subsystem: Fatty acid biosynthesis